Solute transport > carrier-mediated transport > APC superfamily > APC family > gamma-aminobutyric acid transporter (GABP)
Cardamine hirsuta, MapMan bin assignment (PLAZA 5.0)

Identifier: 24.2.3.5.3
Parent bin: Solute transport > carrier-mediated transport > APC superfamily > APC family

Genes assigned to this bin (1):
- CARHR143710
